One subsystem of EMBL GEMs Shewanella sediminis HAW EB3, a genome-scale metabolic model of Shewanella sediminis HAW EB3: 6 reactions and 5 genes.
The model file names no subsystems; reactions are grouped by the subsystem or pathway that their identifiers have in BiGG, VMH, KEGG or MetaCyc, so a group may be only a fragment of its pathway.

1. Palmitoyl CoA desaturase  n C160CoA   n C161CoA, EC 1.14.19.1
   H+ + NADPH + O2 + Palmitoyl-CoA (n-C16:0CoA) -> 2 H2O + Hexadecenoyl-CoA (n-C16:1CoA) + NADP+  (cytosol)
   Genes: WP_012144669.1

2. Stearoyl CoA desaturase  n C180CoA   n C181CoA, EC 1.14.19.1
   H+ + NADPH + O2 + Stearoyl-CoA (n-C18:0CoA) -> 2 H2O + NADP+ + Octadecenoyl-CoA (n-C18:1CoA)  (cytosol)
   Genes: WP_012144669.1

3. Fatty acid oxidation (tetradecanoate)
   ATP + 7 CoA + 6 FAD + 6 H2O + 6 NAD+ + Tetradecanoate (n-C14:0) -> 7 Acetyl-CoA + AMP + 6 FADH2 + 6 H+ + 6 NADH + Diphosphate  (cytosol)
   Genes: WP_012004161.1 and WP_012004162.1 and WP_012142343.1 and WP_012142863.1

4. Fatty acid oxidation (n-C16:0)
   ATP + 8 CoA + 7 FAD + 7 H2O + Hexadecanoate (n-C16:0) + 7 NAD+ -> 8 Acetyl-CoA + AMP + 7 FADH2 + 7 H+ + 7 NADH + Diphosphate  (cytosol)
   Genes: WP_012004161.1 and WP_012004162.1 and WP_012142343.1 and WP_012142863.1

5. Fatty acid oxidation (octadecanoate)
   ATP + 9 CoA + 8 FAD + 8 H2O + 8 NAD+ + Octadecanoate (n-C18:0) -> 9 Acetyl-CoA + AMP + 8 FADH2 + 8 H+ + 8 NADH + Diphosphate  (cytosol)
   Genes: WP_012004161.1 and WP_012004162.1 and WP_012142343.1 and WP_012142863.1

6. PLCD
   H2O + Phosphatidyl 1D myo inositol -> 1,2-Diacyl-sn-glycerol (dihexadecanoyl, n-C16:0) + H+ + 1D-myo-Inositol 1-phosphate  (cytosol)

Genes: WP_012144669.1, WP_012004161.1, WP_012004162.1, WP_012142343.1, WP_012142863.1

Subsystem: Fatty Acid Metabolism